Glycine biosynthesis in Ancylomarina subtilis

Class: Amino-acid biosynthesis. Proteins placed by automatic annotation (unreviewed entries).

Sub-pathway: glycine from L-serine
Step 1 of 1: glycine hydroxymethyltransferase (EC 2.1.2.1). Genes: glyA (EV201_2548, A0A4Q7VC19)
  (6R)-5,10-methylene-5,6,7,8-tetrahydrofolate + glycine + H2O = (6S)-5,6,7,8-tetrahydrofolate + L-serine [RHEA:15481]
